EMBL GEMs Lactobacillus uvarum DSM 19971: Carbohydrates and related molecules
Organism: Lactobacillus uvarum DSM 19971
9 reactions and 5 genes.
The model file names no subsystems; reactions are grouped by the subsystem or pathway that their identifiers have in BiGG, VMH, KEGG or MetaCyc, so a group may be only a fragment of its pathway.

1. Arabinose reductase (ARABRr), EC 1.1.1.2, 1.1.1.21
   L-Arabinose + H+ + NADPH ⇌ NADP+ + L Arabinitol  (cytosol)
   Genes: WP_057736274.1

2. Beta glucosidase  cellobiose (BG_CELLB), EC 3.2.1.21, 3.2.1.74
   H2O + Cellobiose → 2 D-Glucose  (extracellular space)
   Genes: WP_057737139.1

3. Beta glucosidase  methyl alpha D glucoside (BG_MADG), EC 3.2.1.21
   H2O + Alpha Methyl D glucoside → D-Glucose + Methanol  (extracellular space)
   Genes: WP_057737139.1

4. Beta glucosidase (BG_MBDG), EC 3.2.1.21
   H2O + Beta Methylglucoside → D-Glucose + Methanol  (extracellular space)
   Genes: WP_057737139.1

5. FORAMD, EC 3.5.1.49
   H2O + Formamide → Formate + Ammonium  (cytosol)

6. Glyoxalate carboligase (GLXCBL), EC 4.1.1.47
   2 Glyoxylate + H+ → CO2 + 2 Hydroxy 3 oxopropanoate  (cytosol)
   Genes: WP_057736463.1

7. 2 hydroxy 3 oxopropionate reductase  NAD (HOXPRx), EC 1.1.1, 1.1.1.60
   (R)-Glycerate + NAD+ ⇌ H+ + NADH + 2 Hydroxy 3 oxopropanoate  (cytosol)
   Genes: WP_057736449.1

8. Methyl cis aconitase (MCA)
   2-Methylcitrate ⇌ Methylisocitrate  (cytosol)

9. Maltodextrin glucosidase  dextrin (MLTG6)
   2 H2O + Dextrin → 2 D-Glucose  (cytosol)
   Genes: WP_057737586.1